Pathway: Ascorbate and aldarate metabolism - Fibrella sp. ES10-3-2-2
KEGG pathway fib00053
Organism: Fibrella sp. ES10-3-2-2 (Prokaryotes > Bacteria > Bacteroidota > Fibrella)
Derived from the reference map by orthology, which does not show that the pathway is active here.
Class: Metabolism > Carbohydrate metabolism

UDP-GlcA/GalA biosynthesis, UDP-Glc => UDP-GlcA => UDP-GalA (module M00999, complete in this genome)
1) UDP-glucose => UDP-glucuronate. UDP-glucose + H2O + 2 NAD+ <=> UDP-glucuronate + 2 NADH + 2 H+ (R00286, EC 1.1.1.22). Catalysed by UDPglucose 6-dehydrogenase: A6C57_13510.
2) UDP-glucuronate <=> UDP-D-galacturonate (R01385, EC 5.1.3.6). Catalysed by UDP-glucuronate 4-epimerase: A6C57_10140.

Further reactions
  L-Gulonate <=> L-Gulono-1,4-lactone. L-Gulono-1,4-lactone + H2O <=> L-Gulonate (R02933, EC 3.1.1.17). Catalysed by gluconolactonase: A6C57_17815, A6C57_25615.
  L-Ribulose 5-phosphate <=> D-Xylulose 5-phosphate (R05850, EC 5.1.3.4). Catalysed by L-ribulose-5-phosphate 4-epimerase: araD (A6C57_01730).
  myo-Inositol => D-Glucuronate. myo-Inositol + Oxygen <=> D-Glucuronate + H2O (R01184, EC 1.13.99.1). Catalysed by inositol oxygenase: A6C57_16245.
  D-Glucuronolactone <=> D-Glucarate. D-Glucuronolactone + NAD+ + 2 H2O <=> D-Glucarate + NADH + H+ (R02957, EC 1.2.1.3). Catalysed by aldehyde dehydrogenase (NAD+): A6C57_21165.
  2,5-Dioxopentanoate <=> 2-Oxoglutarate. 2,5-Dioxopentanoate + NADP+ + H2O <=> 2-Oxoglutarate + NADPH + H+ (R00264, EC 1.2.1.26, 1.2.1.3). Catalysed by aldehyde dehydrogenase (NAD+): A6C57_21165; 2,5-dioxopentanoate dehydrogenase: A6C57_05180, A6C57_24545.
  5-Dehydro-4-deoxy-D-glucarate <=> 2-Hydroxy-3-oxopropanoate + Pyruvate. 5-Dehydro-4-deoxy-D-glucarate <=> Pyruvate + 2-Hydroxy-3-oxopropanoate (R02754, EC 4.1.2.20). Catalysed by 2-dehydro-3-deoxyglucarate aldolase: A6C57_03450.
  2-Hydroxy-3-oxopropanoate + Pyruvate <=> 2-Dehydro-3-deoxy-D-glucarate (R03277, EC 4.1.2.20). Catalysed by 2-dehydro-3-deoxyglucarate aldolase: A6C57_03450.
  L-Lyxonate => 2-Dehydro-3-deoxy-L-arabinonate. L-Lyxonate <=> 2-Dehydro-3-deoxy-L-arabinonate + H2O (R12761, EC 4.2.1.176). Catalysed by L-lyxonate dehydratase: A6C57_05160.
  2-Dehydro-3-deoxy-D-xylonate <=> 2,5-Dioxopentanoate. 2-Dehydro-3-deoxy-D-xylonate <=> 2,5-Dioxopentanoate + H2O (R09186, EC 4.2.1.141). Catalysed by 2-dehydro-3-deoxy-D-arabinonate dehydratase: A6C57_24550.
  L-Arabinonate <=> 2-Dehydro-3-deoxy-L-arabinonate. L-Arabinonate <=> 2-Dehydro-3-deoxy-L-arabinonate + H2O (R02522, EC 4.2.1.25). Catalysed by L-arabonate dehydrase: A6C57_23105.
  3-Dehydro-L-gulonate <=> (4R,5S)-4,5,6-Trihydroxy-2,3-dioxohexanoate. 3-Dehydro-L-gulonate + NAD+ <=> (4R,5S)-4,5,6-Trihydroxy-2,3-dioxohexanoate + NADH + H+ (R02637, EC 1.1.1.130). Catalysed by 3-dehydro-L-gulonate 2-dehydrogenase: A6C57_03190.
  3-Dehydro-L-gulonate <=> (4R,5S)-4,5,6-Trihydroxy-2,3-dioxohexanoate. 3-Dehydro-L-gulonate + NADP+ <=> (4R,5S)-4,5,6-Trihydroxy-2,3-dioxohexanoate + NADPH + H+ (R02639, EC 1.1.1.130). Catalysed by 3-dehydro-L-gulonate 2-dehydrogenase: A6C57_03190.

Modules complete in this genome
  UDP-GlcA/GalA biosynthesis, UDP-Glc => UDP-GlcA => UDP-GalA (M00999)
